L-leucine biosynthesis in Pseudobdellovibrio exovorus JSS

Class: Amino-acid biosynthesis. Proteins placed by automatic annotation (unreviewed entries).

Sub-pathway: L-leucine from 3-methyl-2-oxobutanoate
Step 4 of 4: branched-chain-amino-acid transaminase (EC 2.6.1.42). Genes: A11Q_1695 (M4VCZ8)
  L-isoleucine + 2-oxoglutarate = (S)-3-methyl-2-oxopentanoate + L-glutamate [RHEA:24801]
  L-leucine + 2-oxoglutarate = 4-methyl-2-oxopentanoate + L-glutamate [RHEA:18321]
  L-valine + 2-oxoglutarate = 3-methyl-2-oxobutanoate + L-glutamate [RHEA:24813]
